Glycolysis / Gluconeogenesis in Pyrococcus furiosus DSM 3638
Subsystem of KBase model GCF_000007305.1, a genome-scale metabolic model of Pyrococcus furiosus DSM 3638. It holds 15 reactions and 21 genes.
The model file names no subsystems; reactions are grouped by the subsystem or pathway that their identifiers have in BiGG, VMH, KEGG or MetaCyc, so a group may be only a fragment of its pathway.

1. Acetate:CoA ligase (ADP-forming), EC 6.2.1.13
   ATP + CoA + Acetate <=> ADP + Phosphate + Acetyl-CoA  (cytosol)
   Genes: (acdAI and PF_RS09285 and acdAII) or (acdBI and acdBII)

2. ATP:pyruvate 2-O-phosphotransferase, EC 2.7.1.40
   ATP + Pyruvate <=> ADP + Phosphoenolpyruvate + H+  (cytosol)
   Genes: pyk

3. 2-phospho-D-glycerate hydro-lyase (phosphoenolpyruvate-forming), EC 4.2.1.11
   2-Phospho-D-glycerate <=> H2O + Phosphoenolpyruvate  (cytosol)
   Genes: eno and PF_RS08270

4. GTP:oxaloacetate carboxy-lyase (adding GTP;phosphoenolpyruvate-forming), EC 4.1.1.32
   Oxaloacetate + GTP => CO2 + GDP + Phosphoenolpyruvate  (cytosol)
   Genes: PF_RS01465

5. glycogen synthase (ADPGlc), EC 2.4.1.21
   ADPglucose + glycogen(n-1) <=> ADP + Glycogen  (cytosol)
   Genes: PF_RS10335

6. 2-Phospho-D-glycerate 2,3-phosphomutase, EC 5.4.2.1, 5.4.2.11, 5.4.2.12
   2-Phospho-D-glycerate <=> 3-Phosphoglycerate  (cytosol)
   Genes: PF_RS09895

7. D-glyceraldehyde-3-phosphate:ferredoxin oxidoreductase, EC 1.2.7.5, 1.2.7.6
   H2O + Glyceraldehyde3-phosphate + Oxidizedferredoxin <=> 3 H+ + 3-Phosphoglycerate + Reducedferredoxin  (cytosol)
   Genes: gor

8. ATP:3-phospho-D-glycerate 1-phosphotransferase, EC 2.7.2.3
   ATP + 3-Phosphoglycerate <=> ADP + 1,3-Bisphospho-D-glycerate  (cytosol)
   Genes: PF_RS05315

9. D-Glyceraldehyde-3-phosphate:NAD+ oxidoreductase(phosphorylating), EC 1.2.1.12, 1.2.1.59
   NAD + Phosphate + Glyceraldehyde3-phosphate <=> NADH + H+ + 1,3-Bisphospho-D-glycerate  (cytosol)
   Genes: PF_RS09465

10. 3-Phospho-D-glyceroyl phosphate phosphohydrolase, EC 3.6.1.7
   H2O + 1,3-Bisphospho-D-glycerate => Phosphate + H+ + 3-Phosphoglycerate  (cytosol)
   Genes: PF_RS01430

11. D-Glyceraldehyde-3-phosphate:NADP+ oxidoreductase(phosphorylating), EC 1.2.1.13, 1.2.1.59
   NADPH + H+ + 1,3-Bisphospho-D-glycerate => NADP + Phosphate + Glyceraldehyde3-phosphate  (cytosol)
   Genes: PF_RS09465

12. D-glyceraldehyde-3-phosphate aldose-ketose-isomerase, EC 5.3.1.1
   Glyceraldehyde3-phosphate <=> Glycerone-phosphate  (cytosol)
   Genes: tpiA

13. Ethanol:NAD+ oxidoreductase, EC 1.1.1.1, 1.1.1.71
   NAD + Ethanol <=> NADH + H+ + Acetaldehyde  (cytosol)
   Genes: PF_RS00380 and PF_RS03110

14. pyruvate:thiamin diphosphate acetaldehydetransferase (decarboxylating), EC 1.2.4.1, 2.2.1.6, 4.1.1.1
   Pyruvate + TPP + H+ => CO2 + 2-Hydroxyethyl-ThPP  (cytosol)
   Genes: ilvB and PF_RS06515

15. alpha-D-Glucose 1-phosphate 1,6-phosphomutase, EC 5.4.2.2, 5.4.2.5
   Glucose-1-phosphate <=> D-glucose-6-phosphate  (cytosol)
   Genes: glmM

Genes: acdAI, PF_RS09285, acdAII, acdBI, acdBII, gor, pyk, PF_RS09465, PF_RS01465, tpiA, PF_RS10335, PF_RS05315, PF_RS09895, PF_RS01430, PF_RS00380, PF_RS03110, ilvB, PF_RS06515, eno, PF_RS08270, glmM